Glutathione biosynthesis in Cudoniella acicularis

Class: Sulfur metabolism. Proteins placed by automatic annotation (unreviewed entries).

Sub-pathway: glutathione from L-cysteine and L-glutamate
Step 1 of 2: glutamate--cysteine ligase (EC 6.3.2.2). Genes: G7Y89_g9918 (A0A8H4RFZ7)
  L-cysteine + L-glutamate + ATP = gamma-L-glutamyl-L-cysteine + ADP + phosphate + H(+) [RHEA:13285]

Not placed at a step:
Other members. Genes: G7Y89_g14594 (A0A8H4QZ00), G7Y89_g7712 (A0A8H4RHX4), G7Y89_g2098 (A0A8H4RTY3)
